Organism: Physcomitrium patens
Source: MapMan bin assignment (PLAZA 5.0)

Genes assigned to this bin (1):
- LOC112275205 (protein CHLORORESPIRATORY REDUCTION 6, chloroplastic)

MapMan bin: Photosynthesis > photophosphorylation > chlororespiration > NADH dehydrogenase-like (NDH) complex > assembly and maintenance > assembly factor (CRR6)
Identifier: 1.1.8.1.6.5
Parent bin: Photosynthesis > photophosphorylation > chlororespiration > NADH dehydrogenase-like (NDH) complex > assembly and maintenance
